Organism: Faucicola atlantae. Proteins placed by automatic annotation (unreviewed entries).

Sub-pathway: CDP-diacylglycerol from sn-glycerol 3-phosphate
Step 1 of 3: glycerol-3-phosphate 1-O-acyltransferase (EC 2.3.1.15). Genes: A9306_05880 (A0A1B8QHV9)
  sn-glycerol 3-phosphate + an acyl-CoA = a 1-acyl-sn-glycero-3-phosphate + CoA [RHEA:15325]
Step 3 of 3: phosphatidate cytidylyltransferase (EC 2.7.7.41). Genes: A9306_07275 (A0A1B8QG89)
  a 1,2-diacyl-sn-glycero-3-phosphate + CTP + H(+) = a CDP-1,2-diacyl-sn-glycerol + diphosphate [RHEA:16229]

Pathway: CDP-diacylglycerol biosynthesis (phospholipid metabolism) in Faucicola atlantae.
